Organism: Niastella koreensis GR20-10, genome GCF_000246855.1 (Bacteroidota); 8 of 11 orthologous groups of one pathway present.

- Cdd, Cytidine deaminase (COG0295; EC 3.5.4.5): NIAKO_RS07875 (WP_014217885.1, 164 aa)
- SsnA, Cytosine deaminase (COG0402; EC 3.5.4.1): NIAKO_RS28285 (WP_014221885.1, 389 aa)
- Upp, Uracil phosphoribosyltransferase (COG0035; EC 2.4.2.9): NIAKO_RS34500 (WP_014223140.1, 216 aa)
- PyrR, Uracil phosphoribosyltransferase (COG2065; EC 2.4.2.9): NIAKO_RS05740 (WP_014217455.1, 173 aa), NIAKO_RS10875 (WP_014218475.1, 165 aa)
- NrdB, Ribonucleotide reductase beta subunit (COG0208; EC 1.17.4.1): NIAKO_RS27000 (WP_014221636.1, 323 aa)
- NrdA, Ribonucleotide reductase alpha subunit (COG0209; EC 1.17.4.1): NIAKO_RS11315 (WP_041346639.1, 70 aa), NIAKO_RS26995 (WP_014221635.1, 789 aa), NIAKO_RS27990 (WP_014221828.1, 1122 aa)
- Tdk, Thymidine kinase (COG1435; EC 2.7.1.21): NIAKO_RS24710 (WP_014221181.1, 193 aa)
- Udp, Uridine phosphorylase (COG2820; EC 2.4.2.3): NIAKO_RS21205 (WP_014220497.1, 292 aa)
Not found in this genome: Udk (COG0572), DeoA (COG0213), URH1 (COG1957)

Pathway or system: Pyrimidine salvage.
